EMBL GEMs Halalkalibacillus halophilus DSM 18494, a genome-scale metabolic model of Halalkalibacillus halophilus DSM 18494: subsystems with one or two reactions
The model file names no subsystems; reactions are grouped by the subsystem or pathway that their identifiers have in BiGG, VMH, KEGG or MetaCyc, so a group may be only a fragment of its pathway.

Ubiquinone and other terpenoid-quinone biosynthesis
1. 2 succinyl 6 hydroxy 2 4 cyclohexadiene 1 carboxylate synthase, EC 2.2.1.9, 2.5.1.64, 4.1.1.71
   2-Oxoglutarate + H+ + Isochorismate => 2-Succinyl-6-hydroxy-2,4-cyclohexadiene-1-carboxylate + CO2 + Pyruvate  (cytosol)
   Genes: WP_051189112.1

Benzoate degradation
1. 3-oxoadipyl-CoA thiolase, EC 2.3.1.174
   CoA + 3-Oxoadipyl-CoA => Acetyl-CoA + Succinyl-CoA  (cytosol)
   Genes: WP_027962957.1 or WP_027964012.1

Urea cycle and metabolism of amino groups
1. 4-Aminobutyraldehyde:NAD+ oxidoreductase, EC 1.2.1.3
   4-Aminobutanal + H2O + NADP+ => 4-Aminobutanoate + 2 H+ + NADPH  (cytosol)
   Genes: WP_027965016.1

Tyrosine metabolism
1. 4 carboxy 2 hydroxymuconate 6 semialdehyde dehydrogenase, EC 1.2.1.60
   H2O + NAD+ + 2-Hydroxy-5-carboxymethylmuconate-Semialdehyde => 2 H+ + NADH + 5-Carboxymethyl-2-hydroxymuconate  (cytosol)
2. 2-hydroxyhepta-2,4-diene-1,7-dioate isomerase
   2-Hydroxyhepta-2-4-dienedioate <=> 2-Oxohept-3-ene-1,7-dioate  (cytosol)
   Genes: WP_027965345.1

Vitamins and Cofactor Biosynthesis
1. Acyl Carrier Protein Synthase, EC 3.6.1.-
   CoA + H2O => 2 H+ + Pantetheine 4'-phosphate + Adenosine 3',5'-bisphosphate  (cytosol)
   Genes: WP_051189131.1
2. Phosphopantothenate-cysteine ligase, EC 6.3.2.5
   D-4'-Phosphopantothenate + CTP + L-Cysteine => N-((R)-4-Phosphopantothenoyl)-L-cysteine + CDP + H+ + Phosphate  (cytosol)
   Genes: WP_027963138.1

Propanoate metabolism
1. Acetyl-CoA synthase (propionate), EC 6.2.1.17
   ATP + CoA + Propionate (n-C3:0) => AMP + Propanoyl-CoA + Diphosphate  (cytosol)
   Genes: WP_027964414.1
2. Propionyl-CoA carboxylase, EC 6.4.1.3
   ATP + Bicarbonate + Propanoyl-CoA => ADP + H+ + (S)-Methylmalonyl-CoA + Phosphate  (cytosol)
   Genes: WP_027963305.1 or WP_027964535.1 or (WP_027963302.1 and WP_027964535.1)

Alternate Carbon, Butanediol Metabolism
1. Acetoin dehydrogenase
   CoA + NAD+ + R Acetoin => Acetaldehyde + Acetyl-CoA + H+ + NADH  (cytosol)
   Genes: WP_027964233.1 and WP_027964234.1 and WP_027964235.1

Nucleotides
1. Adenylate kinase (d form)
   DAMP + DATP <=> 2 DADP  (cytosol)
   Genes: WP_027964816.1

Thiamine metabolism
1. 4 amino 5 hydroxymethyl 2 methylpyrimidine synthetase
   5-amino-1-(5-phospho-D-ribosyl)imidazole + 2 H+ => 4-Amino-5-hydroxymethyl-2-methylpyrimidine + Glycolaldehyde + Phosphate  (cytosol)

Purine metabolism (De novo)
1. Phosphoribosylaminoimidazole carboxylase  ATP dependent
   5-amino-1-(5-phospho-D-ribosyl)imidazole + ATP + CO2 + H2O => 5-amino-1-(5-phospho-D-ribosyl)imidazole-4-carboxylate + ADP + 2 H+ + Phosphate  (cytosol)
   Genes: WP_027964757.1 and WP_027964758.1

Amino Acid Metabolism
1. L-alanine dehydrogenase, EC 1.4.1.1
   L-Alanine + H2O + NAD+ => H+ + NADH + Ammonium + Pyruvate  (cytosol)
   Genes: WP_027964255.1
2. Ornithine transacetylase, EC 2.3.1.35
   N2-Acetyl-L-ornithine + L-Glutamate <=> N-Acetyl-L-glutamate + Ornithine  (cytosol)
   Genes: WP_027963856.1

Stickland Reaction
1. D-alanine transaminase, EC 2.6.1.21
   2-Oxoglutarate + D-Alanine <=> D-Glutamate + Pyruvate  (cytosol)
   Genes: WP_027963915.1

Glycerolipid metabolism
1. Alcohol dehydrogenase  glycerol  NADP, EC 1.1.1.72
   D-Glyceraldehyde + H+ + NADPH => Glycerol + NADP+  (cytosol)
   Genes: WP_027964526.1
2. D-Glyceraldehyde dehydrogenase, EC 1.2.1.3
   D-Glyceraldehyde + H2O + NAD+ => (R)-Glycerate + 2 H+ + NADH  (cytosol)
   Genes: WP_027964014.1 or WP_027965016.1

Redox Metabolism
1. Peroxidase (multiple substrates), EC 1.11.1.7
   Hydrogen peroxide + Methanol => Formaldehyde + 2 H2O  (cytosol)
   Genes: WP_027963716.1
2. Aldehyde dehydrogenase  formaldehyde  NAD, EC 1.2.1.46
   Formaldehyde + H2O + NAD+ => Formate + 2 H+ + NADH  (cytosol)
   Genes: WP_027964014.1

Sulfur metabolism
1. FMNH2 dependent monooxygenase
   Reduced FMN + O2 + Taurine => Aminoacetaldehyde + FMN + H+ + H2O + Sulfite  (cytosol)
2. Aminoacetaldehyde oxidation
   Aminoacetaldehyde + H2O + NAD+ => Glycine + 2 H+ + NADH  (cytosol)
   Genes: WP_027965016.1

Phenylalanine, tyrosine and tryptophan biosynthesis
1. Anthranilate synthase 2, EC 4.1.3.27
   Chorismate + Ammonium => Anthranilate + H+ + H2O + Pyruvate  (cytosol)
   Genes: WP_027964115.1 and WP_027964116.1

ATP-driven transport
1. L-arginine transport via ABC system, EC 3.6.3.21
   ATP [cytosol] + H2O [cytosol] + L-Arginine [extracellular space] => ADP [cytosol] + L-Arginine [cytosol] + H+ [cytosol] + Phosphate [cytosol]
   Genes: WP_027964866.1 and WP_027964867.1 and WP_027964868.1

Glycine, serine and threonine metabolism
1. Betaine-aldehyde dehydrogenase, EC 1.2.1.8
   Betaine aldehyde + H2O + NAD+ => Glycine betaine + 2 H+ + NADH  (cytosol)
   Genes: WP_027962987.1 or WP_027964905.1
2. Glycine-cleavage complex, EC 1.4.4.2
   Glycine + H+ + Lipoylprotein => CO2 + S Aminomethyldihydrolipoylprotein  (cytosol)
   Genes: WP_027963421.1 and WP_027963422.1

Alternate Carbon and Nitrogen source, Amines and Polyamines Metabolism
1. Betaine-aldehyde dehydrogenase, EC 1.2.1.8
   Betaine aldehyde + H2O + NADP+ => Glycine betaine + 2 H+ + NADPH  (cytosol)
   Genes: WP_027964905.1
2. CHOLINE-SULFATASE-RXN, EC 3.1.6.6
   H2O + Choline sulfate => Choline + H+ + Sulfate  (cytosol)
   Genes: WP_027965237.1

Aromatic Compound degradation
1. Benzaldehyde dehydrogenase, EC 1.2.1.29
   H2O + NAD+ + Benzaldehyde => 2 H+ + NADH + Benzoate  (cytosol)
   Genes: WP_035512509.1
2. VNDH 2, EC 1.2.1.64
   H2O + NAD+ + 4-Hydroxybenzaldehyde => 4-Hydroxybenzoate + 2 H+ + NADH  (cytosol)
   Genes: WP_035512509.1

Other Amino Acid Metabolism
1. Choline dehydrogenase, EC 1.1.1.1
   Choline + NAD+ => Betaine aldehyde + H+ + NADH  (cytosol)
   Genes: WP_027964036.1
2. D amino acid oxidase, EC 1.4.3.3
   D-Alanine + H2O + O2 => Hydrogen peroxide + Ammonium + Pyruvate  (cytosol)
   Genes: WP_084500683.1

Secondary transporters
1. 2-dehydro-3-deoxy-D-gluconate transport via proton symport, reversible
   2-Dehydro-3-deoxy-D-gluconate [extracellular space] + H+ [extracellular space] <=> 2-Dehydro-3-deoxy-D-gluconate [cytosol] + H+ [cytosol]

Folate biosynthesis
1. Dihydroneopterin aldolase
   Dihydroneopterin => Glycolaldehyde + 2 Amino 4 hydroxy 6 hydroxymethyl 7 8 dihydropteridine  (cytosol)
   Genes: WP_027964468.1
2. Dihydropteroate synthase
   4-Aminobenzoate + 2 Amino 4 hydroxy 6 hydroxymethyl 7 8 dihydropteridine => Dihydropteroate + H2O  (cytosol)
   Genes: WP_027964467.1

Riboflavin metabolism
1. GTP cyclohydrolase II
   GTP + 3 H2O => Formate + 2 H+ + Diphosphate + 2 5 Diamino 6 hydroxy 4 5 phosphoribosylamino pyrimidine  (cytosol)
   Genes: WP_027964365.1
2. Diaminohydroxyphosphoribosylaminopyrimidine deaminase
   H+ + H2O + 2 5 Diamino 6 hydroxy 4 5 phosphoribosylamino pyrimidine => 5-Amino-6-(5'-phosphoribosylamino)uracil + Ammonium  (cytosol)
   Genes: WP_027964363.1

Polyprenyl Metabolism
1. Decaprenyl synthase, EC 2.5.1.91
   Farnesyl diphosphate + 7 Isopentenyl diphosphate => 7 Diphosphate + All trans Decaprenyl diphosphate  (cytosol)
2. Undecaprenyl-diphosphate synthase
   Isopentenyl diphosphate + All trans Decaprenyl diphosphate => Diphosphate + Undecaprenyl diphosphate  (cytosol)
   Genes: WP_027963221.1

Phosphate and sulfur
1. FMN dependent monooxygenase  butanesulfonate
   O2 + Butanesulfonate + Flavin mononucleotide reduced => Butanal + FMN + H+ + H2O + Sulfite  (cytosol)

Energy Metabolism
1. Quinon:iron(III) oxidoreductase
   2 Fe3+ [extracellular space] + Ubiquinol [cytosol] => 2 Fe2+ [extracellular space] + 2 H+ [extracellular space] + Ubiquinone [cytosol]

Glycolysis
1. GADktpp, EC 1.1.99.3
   FAD [cytosol] + D-Gluconate [periplasm] <=> FADH2 [cytosol] + 2-Dehydro-D-gluconate [periplasm]

One carbon pool by folate
1. Glycine cleavage complex, EC 2.1.2.10
   5,6,7,8-Tetrahydrofolate + S Aminomethyldihydrolipoylprotein => 5,10-Methylenetetrahydrofolate + Ammonium + Dihydrolipolprotein  (cytosol)
   Genes: WP_027963423.1

Galactose metabolism
1. Beta-glucuronidase (tryptophanyl)
   H2O + Tryptophanyl-beta-D-glucuronide => D-Glucuronate + H+ + L-Tryptophan  (cytosol)
2. Glucuronosyltransferase (tryptophanyl)
   L-Tryptophan + UDP-D-glucuronate <=> UDP + Tryptophanyl-beta-D-glucuronide  (cytosol)

Glutathione metabolism
1. Glutathione peridoxase, EC 1.11.1.9
   2 Reduced glutathione + Hydrogen peroxide => Oxidized glutathione + 2 H2O  (cytosol)
   Genes: WP_027964965.1

Terpenoid backbone biosynthesis
1. Hydroxymethylglutaryl-CoA lyase, EC 4.1.3.4
   Hydroxymethylglutaryl CoA => Acetoacetate + Acetyl-CoA  (cytosol)
   Genes: WP_027963303.1

Central Metabolism
1. Isobutyryl-CoA mutase, EC 5.4.99.13
   Butanoyl-CoA <=> Isobutyryl-CoA  (cytosol)
   Genes: WP_027964538.1 and WP_035512837.1
2. Inositol 2-dehydrogenase, EC 1.1.1.18
   Myo-Inositol + NAD+ => H+ + NADH + 2-Inosose  (cytosol)
   Genes: WP_051189192.1 or WP_051189199.1

Channel-type facilitator
1. Potassium transport out via proton antiport
   Potassium [cytosol] + H+ [extracellular space] => H+ [cytosol] + Potassium [extracellular space]
   Genes: WP_027963277.1 or WP_027963504.1 or WP_027963505.1 or WP_027963506.1 or WP_027963508.1 or WP_027963509.1

Starch and sucrose metabolism
1. Alpha glucosidase, EC 3.2.1.20
   H2O + Maltose => 2 D-Glucose  (cytosol)
   Genes: WP_027965286.1
2. Maltose phosphorylase, EC 2.4.1.8
   Maltose + Phosphate => D-Glucose + Beta D Glucose 1 phosphate  (cytosol)
   Genes: WP_027965236.1

Photosynthesis
1. Mehler reaction, EC 1.6.3.2
   H+ + NADPH + 0.5 O2 => H2O + NADP+  (cytosol)
   Genes: WP_027965028.1

Inositol phosphate metabolism
1. Myo Inositol 1 phosphate synthase, EC 5.5.1.4
   D-Glucose 6-phosphate => 1D-myo-Inositol 1-phosphate  (cytosol)

1 2 Propanediol Catabolism
1. Methylmalonate-semialdehyde dehydrogenase (propanol), EC 1.2.1.87
   CoA + NAD+ + Propanal <=> H+ + NADH + Propanoyl-CoA  (cytosol)

Mannitol Metabolism
1. Mannitol dehydrogenase (fructose), EC 1.1.1.67
   NAD+ + D-Mannitol => D-Fructose + H+ + NADH  (cytosol)
2. Mannitol dehydrogenase, EC 1.1.1.255
   NAD+ + D-Mannitol <=> H+ + D-Mannose + NADH  (cytosol)

Nicotinate and nicotinamide metabolism
1. NAPRTase, EC 2.4.2.11
   H+ + Nicotinate + 5-Phospho-alpha-D-ribose 1-diphosphate => Nicotinate D-ribonucleotide + Diphosphate  (cytosol)
   Genes: WP_027964218.1

Biomass and maintenance functions
1. Nucleoside-triphosphatase (ATP), EC 3.6.4.9
   ATP + H2O => ADP + H+ + Phosphate  (cytosol)
   Genes: WP_027963144.1 or WP_027963482.1 or WP_027964464.1
2. ATP maintenance requirement, EC 3.6.1.15, 3.6.1.3, 3.6.1.5
   ATP + H2O => ADP + H+ + Phosphate  (cytosol)
   Genes: none (spontaneous)

Photorespiration/Glyoxylate Degredation
1. Oxalate decarboxylase, EC 4.1.1.2
   H+ + Oxalate => CO2 + Formate  (cytosol)
   Genes: WP_051189009.1

Vitamin B6 metabolism
1. Pyridoxine oxidase, EC 1.4.3.5
   O2 + Pyridoxine => Hydrogen peroxide + Pyridoxal  (cytosol)
   Genes: WP_035512637.1

Pyridoxine Metabolism
1. Pyridoxal oxidase, EC 1.4.3.5
   2 Hydrogen peroxide + Pyridoxamine => 2 H2O + Ammonium + 0.5 O2 + Pyridoxal  (cytosol)
   Genes: WP_035512637.1

Oxidoreduction of electron transfer metabolites
1. Succinyl-coA reductase (NADPH), EC 1.2.1.76
   H+ + NADPH + Succinyl-CoA <=> CoA + NADP+ + Succinic semialdehyde  (cytosol)
   Genes: WP_035512509.1

SUCC transport
1. Succinate transport via ABC system
   ATP [cytosol] + H2O [cytosol] + Succinate [extracellular space] => ADP [cytosol] + H+ [cytosol] + Phosphate [cytosol] + Succinate [cytosol]
   Genes: WP_027965158.1

SUC transport
1. Sucrose transport in via ABC transport
   ATP [cytosol] + H2O [cytosol] + Sucrose [extracellular space] => ADP [cytosol] + H+ [cytosol] + Phosphate [cytosol] + Sucrose [cytosol]

Lipopolysaccharide biosynthesis
1. DTDP-4-dehydrorhamnose reductase, EC 1.1.1.133
   DTDP-L-rhamnose + NADP+ <=> DTDP-4-dehydro-6-deoxy-L-mannose + H+ + NADPH  (cytosol)

Cofactor and Prosthetic Group Metabolism
1. Hydrogen peroxide reductase (thioredoxin), EC 1.11.1.16
   Hydrogen peroxide + Reduced thioredoxin => 2 H2O + Oxidized thioredoxin  (cytosol)
   Genes: (WP_027963041.1 and WP_027964852.1) or (WP_027963041.1 and WP_035513019.1) or (WP_027963288.1 and WP_027964194.1) or (WP_027964194.1 and WP_027964639.1)

Tryptophan metabolism
1. Tryptophan transaminase, EC 2.6.1.27
   2-Oxoglutarate + L-Tryptophan <=> L-Glutamate + Indolepyruvate  (cytosol)
   Genes: WP_027964900.1 or WP_027965132.1